Organism: Peptoniphilus duerdenii ATCC BAA-1640. Proteins placed by automatic annotation (unreviewed entries).

Sub-pathway: nicotinate D-ribonucleotide from nicotinate
Step 1 of 1: nicotinate phosphoribosyltransferase (EC 6.3.4.21). Genes: pncB (HMPREF9225_0278, E0NJD9)
  5-phospho-alpha-D-ribose 1-diphosphate + nicotinate + ATP + H2O = nicotinate beta-D-ribonucleotide + ADP + phosphate + diphosphate [RHEA:36163]

Sub-pathway: deamido-NAD(+) from nicotinate D-ribonucleotide
Step 1 of 1: nicotinate-nucleotide adenylyltransferase (EC 2.7.7.18). Genes: nadD (HMPREF9225_1923, E0NP34)
  nicotinate beta-D-ribonucleotide + ATP + H(+) = deamido-NAD(+) + diphosphate [RHEA:22860]

Sub-pathway: NAD(+) from deamido-NAD(+) (ammonia route)
Step 1 of 1: NAD(+) synthase (EC 6.3.1.5). Genes: nadE (HMPREF9225_1104, E0NM04)
  deamido-NAD(+) + NH4(+) + ATP = AMP + diphosphate + NAD(+) + H(+) [RHEA:21188]

Pathway: NAD(+) biosynthesis (cofactor biosynthesis) in Peptoniphilus duerdenii ATCC BAA-1640.
